Steroid biosynthesis in Certhia brachydactyla

Class: Lipid metabolism. Proteins placed by automatic annotation (unreviewed entries).

Other members. Genes: Cyp17a1 (CERBRA_R00343, A0A7L1WAI3)
